Clusters of the STRING functional association network
Organism: Sutcliffiella horikoshii

Mixed, incl. Bacterial sugar transferase, and Positive regulation of single-species biofilm formation: FZC76_05515, GCA_001636495_00899, GCA_001636495_00900, GCA_001636495_00901, GCA_001636495_00902
Mixed, incl. Peptidyl-tyrosine modification, and O-Antigen ligase: FZC76_16755, FZC76_16760, GCA_001636495_01385, FZC76_16770, GCA_001636495_01387, GCA_001636495_01388
Mixed, incl. UDP binding domain, and Glycosyltransferase Family 4: GCA_001636495_01048, FZC76_06435, FZC76_06440, FZC76_06445, FZC76_06450, FZC76_06455, FZC76_06495, GCA_001636495_03539, GCA_001636495_03540, GCA_001636495_03541, GCA_001636495_03542, GCA_001636495_03544, FZC76_17785, GCA_001636495_03548, GCA_001636495_03549, GCA_001636495_03550
Mixed, incl. UDP binding domain, and Teichoic acid metabolic process: GCA_001636495_01048, FZC76_06495, GCA_001636495_03539, GCA_001636495_03540, GCA_001636495_03541, GCA_001636495_03542, GCA_001636495_03544
Glycosyltransferase subfamily 4-like, N-terminal domain, and Glycosyltransferase 2-like: FZC76_06435, FZC76_06440, FZC76_06445, FZC76_06450, FZC76_06455
Mixed, incl. Nucleotide-sugar metabolic process, and Subtilisin Carlsberg-like catalytic domain: FZC76_06465, galU-2, FZC76_06475, FZC76_06480, FZC76_06485, FZC76_06490
Mixed, incl. Polysaccharide deacetylase, and Glycosyl transferase family 2: pdaB, GCA_001636495_01652, GCA_001636495_03535, GCA_001636495_03536, GCA_001636495_03537, GCA_001636495_03538
Mixed, incl. Sucrose-6F-phosphate phosphohydrolase, and Glycosyl transferase family 2: FZC76_05195, GCA_001636495_00823, GCA_001636495_00824, FZC76_02410, FZC76_02415
Mixed, incl. Submerged biofilm formation, and (Uracil-5)-methyltransferase family: FZC76_13075, GCA_001636495_04083, rlmD-2, FZC76_13095, pdaA
Mixed, incl. LytR_cpsA_psr family, and Beta-lactamase: FZC76_22670, GCA_001636495_02146, GCA_001636495_02147, GCA_001636495_02148, GCA_001636495_02149, GCA_001636495_02150, GCA_001636495_02151, GCA_001636495_02152, GCA_001636495_02153, GCA_001636495_02156, GCA_001636495_02157, GCA_001636495_02158
LytR_cpsA_psr family, and Sigma-70, region 4: GCA_001636495_02149, GCA_001636495_02150, GCA_001636495_02151, GCA_001636495_02152, GCA_001636495_02153
Mixed, incl. Subtilase family, and PA domain: GCA_001636495_00033, FZC76_15150, GCA_001636495_00190, FZC76_15160, FZC76_15165, GCA_001636495_00193, GCA_001636495_00639, FZC76_05265, GCA_001636495_00923, GCA_001636495_00982, FZC76_06245, FZC76_06250, GCA_001636495_01031, GCA_001636495_01032, GCA_001636495_01033, FZC76_06410, FZC76_06650, GCA_001636495_01213, FZC76_16705, FZC76_09280, GCA_001636495_01995, FZC76_07215, FZC76_07205, GCA_001636495_01999, FZC76_07185, FZC76_07175, GCA_001636495_02004, GCA_001636495_02005, FZC76_07160, GCA_001636495_02086, FZC76_11000, FZC76_03170, FZC76_03175, FZC76_03180, FZC76_03185, FZC76_18690, FZC76_18430, GCA_001636495_03987, GCA_001636495_04066, GCA_001636495_04224, GCA_001636495_04296, GCA_001636495_04298, GCA_001636495_04299
Mixed, incl. Subtilase family, and PA domain: GCA_001636495_00033, FZC76_15150, GCA_001636495_00190, FZC76_15160, FZC76_15165, GCA_001636495_00193, GCA_001636495_00639, FZC76_05265, GCA_001636495_00923, GCA_001636495_00982, FZC76_06245, FZC76_06250, GCA_001636495_01031, GCA_001636495_01032, GCA_001636495_01033, FZC76_06410, FZC76_06650, GCA_001636495_01213, FZC76_16705, FZC76_09280, GCA_001636495_02086, FZC76_11000, FZC76_03170, FZC76_03175, FZC76_03180, FZC76_03185, FZC76_18690, GCA_001636495_03987, GCA_001636495_04066, GCA_001636495_04224, GCA_001636495_04296, GCA_001636495_04298, GCA_001636495_04299
Mixed, incl. Subtilase family, and PA domain: GCA_001636495_00033, FZC76_15150, GCA_001636495_00190, FZC76_15160, FZC76_15165, GCA_001636495_00193, GCA_001636495_00639, FZC76_05265, GCA_001636495_00923, GCA_001636495_00982, FZC76_06410, FZC76_06650, FZC76_16705, FZC76_09280, GCA_001636495_02086, FZC76_11000, FZC76_03170, FZC76_03175, FZC76_03180, FZC76_03185, FZC76_18690, GCA_001636495_03987, GCA_001636495_04066, GCA_001636495_04224, GCA_001636495_04296, GCA_001636495_04298, GCA_001636495_04299
Peptidase S8, subtilisin, Ser-active site, and PA domain: GCA_001636495_00033, GCA_001636495_00639, FZC76_05265, GCA_001636495_00923, GCA_001636495_00982, FZC76_06410, FZC76_06650, FZC76_16705, FZC76_09280, GCA_001636495_02086, FZC76_11000, FZC76_03170, FZC76_03175, FZC76_03180, FZC76_03185, FZC76_18690, GCA_001636495_03987, GCA_001636495_04066, GCA_001636495_04224
Subtilase family, and PA domain: GCA_001636495_00033, GCA_001636495_00639, GCA_001636495_00923, GCA_001636495_00982, FZC76_09280, GCA_001636495_02086, FZC76_11000, FZC76_03170, FZC76_03175, FZC76_03180, FZC76_03185, FZC76_18690
Mixed, incl. Peptidase inhibitor I9, and Fn3-like domain: GCA_001636495_00033, GCA_001636495_00639, GCA_001636495_00982, FZC76_09280, GCA_001636495_02086, FZC76_11000, FZC76_18690
Mixed, incl. ATP-dependent activity, acting on RNA, and S1 domain: cshA, pyrG, rho, rnr, FZC76_16485, FZC76_08755, rph, engB, FZC76_08330, yqeH, rsfS, cshB, B4U37_13165, FZC76_00365, pnp, ylqF, GCA_001636495_03329, FZC76_18350, FZC76_13415, GCA_001636495_04297
Peptidase S8 propeptide/proteinase inhibitor I9 superfamily, and Subtilase family: GCA_001636495_00923, FZC76_03170, FZC76_03175, FZC76_03180, FZC76_03185
Mixed, incl. Peptidyl-proline modification, and GTP binding domain: cshA, FZC76_16485, FZC76_08755, engB, yqeH, rsfS, B4U37_13165, ylqF, FZC76_18350, FZC76_13415
Mixed, incl. Adenine deaminase C-terminal domain, and Trp repressor/replication initiator: FZC76_15150, GCA_001636495_00190, FZC76_15160, FZC76_15165, GCA_001636495_00193
Mixed, incl. SEC-C motif, and Staphylococcal nuclease homologues: FZC76_06245, FZC76_06250, GCA_001636495_01031, GCA_001636495_01032, GCA_001636495_01033, GCA_001636495_01213
Circularly permuted (CP)-type guanine nucleotide-binding (G) domain, and Negative regulation of translation: FZC76_08755, engB, yqeH, rsfS, ylqF
Mixed, incl. Zn_pept, and Rhomboid family: GCA_001636495_01995, FZC76_07215, FZC76_07205, GCA_001636495_01999, FZC76_07185, FZC76_07175, GCA_001636495_02004, GCA_001636495_02005, FZC76_07160, FZC76_18430
Mixed, incl. Sulfatase, N-terminal, and Zn_pept: FZC76_07185, FZC76_07175, GCA_001636495_02004, GCA_001636495_02005, FZC76_07160
Mixed, incl. Ell wall binding domain 2 (CWB2), and Ami_3: GCA_001636495_01042, FZC76_06305, FZC76_06310, GCA_001636495_01046, GCA_001636495_01054, FZC76_06380, FZC76_06385, FZC76_06390, FZC76_06395, FZC76_06400, FZC76_06405, FZC76_06420, FZC76_06425, FZC76_06430, FZC76_06625, FZC76_08145, FZC76_08140, FZC76_13410
Mixed, incl. Ell wall binding domain 2 (CWB2), and N-acetylmuramoyl-L-alanine amidase, catalytic domain: FZC76_06385, FZC76_06390, FZC76_06395, FZC76_06400, FZC76_06405, FZC76_06420, FZC76_06425, FZC76_06430, FZC76_06625, FZC76_08145, FZC76_08140, FZC76_13410
N-acetylmuramoyl-L-alanine amidase, catalytic domain, and Stage II sporulation protein: FZC76_06420, FZC76_06425, FZC76_06430, FZC76_08145, FZC76_08140, FZC76_13410
Ell wall binding domain 2 (CWB2), and GlcNAc-PI de-N-acetylase: FZC76_06385, FZC76_06390, FZC76_06395, FZC76_06400, FZC76_06405, FZC76_06625
Mixed, incl. Amino acid transport, and Potassium ion transport: GCA_001636495_00400, htpX, FZC76_04895, FZC76_15840, FZC76_15845, B4U37_18410, FZC76_16605, FZC76_16610, sspH, FZC76_16620, FZC76_16625, FZC76_16840, FZC76_16845, brnQ, ytvI, FZC76_08905, FZC76_08555, FZC76_08550, FZC76_08545, FZC76_10600, FZC76_10605, FZC76_10610, FZC76_19195, FZC76_00380, FZC76_00385, FZC76_01820, FZC76_02430, FZC76_02460, FZC76_02485, FZC76_02490, FZC76_02495, FZC76_03190, FZC76_03625, FZC76_03665, FZC76_03680, FZC76_17755, FZC76_17325, GCA_001636495_03738, FZC76_18810, FZC76_18805, FZC76_18800, FZC76_18670, FZC76_18580, FZC76_18575, uppP-2, FZC76_18565, GCA_001636495_03795, FZC76_18555, FZC76_18545, FZC76_18540, mgtE, GCA_001636495_03857, FZC76_18225, nhaC, GCA_001636495_03970, FZC76_13250, FZC76_13435
Mixed, incl. Potassium ion transport, and Mechanosensitive ion channel: htpX, FZC76_04895, FZC76_16605, FZC76_16610, sspH, FZC76_16620, FZC76_16840, FZC76_16845, ytvI, FZC76_08905, FZC76_19195, FZC76_01820, FZC76_02430, FZC76_02460, FZC76_03625, FZC76_03665, FZC76_03680, FZC76_17755, FZC76_18670, FZC76_18580, FZC76_18575, uppP-2, FZC76_18565, GCA_001636495_03795, FZC76_18555, FZC76_18545, FZC76_18540, mgtE, GCA_001636495_03857, FZC76_13250
Mixed, incl. Potassium ion transport, and Sodium/calcium exchanger protein: FZC76_16605, FZC76_16610, sspH, FZC76_16620, FZC76_16840, FZC76_16845, FZC76_19195, FZC76_01820, FZC76_02430, FZC76_02460, FZC76_03625, FZC76_17755, FZC76_18670, FZC76_18580, FZC76_18575, uppP-2, FZC76_18565, GCA_001636495_03795, FZC76_18555, FZC76_18545, FZC76_18540, mgtE, GCA_001636495_03857, FZC76_13250
Mixed, incl. Potassium ion transport, and EamA domain: FZC76_16840, FZC76_16845, FZC76_19195, FZC76_01820, FZC76_02430, FZC76_02460, FZC76_03625, FZC76_17755, FZC76_18670, FZC76_18545, FZC76_18540, mgtE, GCA_001636495_03857, FZC76_13250
Mixed, incl. UspA, and Calcium ion transport: FZC76_16840, FZC76_16845, FZC76_01820, FZC76_17755, mgtE
Potassium ion transport, and Mechanosensitive ion channel YbiO: FZC76_02430, FZC76_02460, FZC76_03625, FZC76_18545, FZC76_18540, GCA_001636495_03857
Mixed, incl. Antibiotic resistance, and Cation/H+ exchanger: FZC76_18580, FZC76_18575, uppP-2, FZC76_18565, GCA_001636495_03795
Mixed, incl. Peptidase M48, and Putative transport protein YtvI-like: htpX, FZC76_04895, ytvI, FZC76_08905, FZC76_03665, FZC76_03680
Mixed, incl. Amino acid transmembrane transport, and Ligand-gated channel activity: GCA_001636495_00400, FZC76_15840, FZC76_15845, B4U37_18410, FZC76_16625, brnQ, FZC76_08555, FZC76_08550, FZC76_08545, FZC76_10600, FZC76_10605, FZC76_10610, FZC76_02485, FZC76_02490, FZC76_02495, FZC76_03190, GCA_001636495_03738, FZC76_18810, FZC76_18805, FZC76_18800, FZC76_18225, nhaC, GCA_001636495_03970, FZC76_13435
Mixed, incl. Ligand-gated channel activity, and Amino acid ABC transporter, permease protein, 3-TM domain: FZC76_08555, FZC76_08550, FZC76_08545, FZC76_10600, FZC76_10605, FZC76_10610, FZC76_02485, FZC76_02490, FZC76_02495, GCA_001636495_03738, FZC76_18810, FZC76_18805, FZC76_18800
Ligand-gated channel activity, and Amino acid ABC transporter, permease protein, 3-TM domain: FZC76_10600, FZC76_10605, FZC76_10610, FZC76_18810, FZC76_18805, FZC76_18800
